# Citrate cycle (TCA cycle) - Azospira restricta
KEGG pathway ares00020
Organism: Azospira restricta (Prokaryotes > Bacteria > Betaproteobacteria > Azospira)
The steps and any description are KEGG's general ones. This genome's genes are matched to them by orthology.
Class: Metabolism > Carbohydrate metabolism

Citrate cycle (TCA cycle, Krebs cycle) (module M00009, complete in this genome):
Step 1: Acetyl-CoA + Oxaloacetate <=> Citrate. Citrate + CoA <=> Acetyl-CoA + H2O + Oxaloacetate (R00351, EC 2.3.3.1). Catalysed by citrate synthase: gltA (IWH25_14920).
Step 2: Citrate <=> Isocitrate. Citrate <=> cis-Aconitate + H2O (R01325, EC 4.2.1.3). Catalysed by aconitate hydratase 2 / 2-methylisocitrate dehydratase: IWH25_10615. Then: Isocitrate <=> cis-Aconitate + H2O (R01900, EC 4.2.1.3). Catalysed by aconitate hydratase 2 / 2-methylisocitrate dehydratase: IWH25_10615. Alternatively: Citrate <=> Isocitrate (R01324, EC 4.2.1.3). Catalysed by aconitate hydratase 2 / 2-methylisocitrate dehydratase: IWH25_10615.
Step 3: Isocitrate => 2-Oxoglutarate. Isocitrate + NADP+ <=> Oxalosuccinate + NADPH + H+ (R01899, EC 1.1.1.42). Catalysed by isocitrate dehydrogenase: icd (IWH25_17445), IWH25_17455. Then: Oxalosuccinate <=> 2-Oxoglutarate + CO2 (R00268, EC 1.1.1.42). Catalysed by isocitrate dehydrogenase: icd, IWH25_17455. Alternatively: Isocitrate + NADP+ <=> 2-Oxoglutarate + CO2 + NADPH + H+ (R00267, EC 1.1.1.42). Catalysed by isocitrate dehydrogenase: icd, IWH25_17455.
Step 4: 2-Oxoglutarate + Enzyme N6-(lipoyl)lysine => [Dihydrolipoyllysine-residue succinyltransferase] S-succinyldihydrolipoyllysine. 2-Oxoglutarate + Thiamin diphosphate <=> 3-Carboxy-1-hydroxypropyl-ThPP + CO2 (R00621, EC 1.2.4.2). Catalysed by 2-oxoglutarate dehydrogenase E1 component: IWH25_14915. Then: 3-Carboxy-1-hydroxypropyl-ThPP + Enzyme N6-(lipoyl)lysine <=> [Dihydrolipoyllysine-residue succinyltransferase] S-succinyldihydrolipoyllysine + Thiamin diphosphate (R03316, EC 1.2.4.2). Catalysed by 2-oxoglutarate dehydrogenase E1 component: IWH25_14915. Alternatively: 2-Oxoglutarate + Enzyme N6-(lipoyl)lysine <=> [Dihydrolipoyllysine-residue succinyltransferase] S-succinyldihydrolipoyllysine + CO2 (R01700, EC 1.2.4.2). Catalysed by 2-oxoglutarate dehydrogenase E1 component: IWH25_14915.
Step 5: [Dihydrolipoyllysine-residue succinyltransferase] S-succinyldihydrolipoyllysine <=> Succinyl-CoA + Enzyme N6-(dihydrolipoyl)lysine. Succinyl-CoA + Enzyme N6-(dihydrolipoyl)lysine <=> CoA + [Dihydrolipoyllysine-residue succinyltransferase] S-succinyldihydrolipoyllysine (R02570, EC 2.3.1.61). Catalysed by 2-oxoglutarate dehydrogenase E2 component (dihydrolipoamide succinyltransferase): odhB (IWH25_14910).
Step 6: Enzyme N6-(dihydrolipoyl)lysine <=> Enzyme N6-(lipoyl)lysine. Enzyme N6-(dihydrolipoyl)lysine + NAD+ <=> Enzyme N6-(lipoyl)lysine + NADH + H+ (R07618, EC 1.8.1.4). Catalysed by dihydrolipoyl dehydrogenase: lpdA (IWH25_00035), lpdA (IWH25_14905).
Step 7: Succinyl-CoA <=> Succinate. ATP + Succinate + CoA <=> ADP + Orthophosphate + Succinyl-CoA (R00405, EC 6.2.1.5). Catalysed by succinyl-CoA synthetase alpha subunit: sucD (IWH25_18130); succinyl-CoA synthetase beta subunit: sucC (IWH25_18135).
Step 8: Succinate <=> Fumarate. Quinone + Succinate <=> Hydroquinone + Fumarate (R02164, EC 1.3.5.1). Catalysed by succinate dehydrogenase flavoprotein subunit: sdhA (IWH25_14935); succinate dehydrogenase iron-sulfur subunit: IWH25_14930; succinate dehydrogenase cytochrome b subunit: sdhC (IWH25_14945); succinate dehydrogenase membrane anchor subunit: sdhD (IWH25_14940).
Step 9: Fumarate <=> (S)-Malate. (S)-Malate <=> Fumarate + H2O (R01082, EC 4.2.1.2). Catalysed by fumarate hydratase, class I: IWH25_11360; fumarate hydratase, class II: fumC (IWH25_14685).
Step 10: (S)-Malate <=> Oxaloacetate. (S)-Malate + NAD+ <=> Oxaloacetate + NADH + H+ (R00342, EC 1.1.1.37). Catalysed by malate dehydrogenase: IWH25_14955.

Pyruvate oxidation, pyruvate => acetyl-CoA (module M00307, complete in this genome):
Step 1: Pyruvate + Thiamin diphosphate => 2-(alpha-Hydroxyethyl)thiamine diphosphate. Pyruvate + Thiamin diphosphate <=> 2-(alpha-Hydroxyethyl)thiamine diphosphate + CO2 (R00014, EC 1.2.4.1). Catalysed by pyruvate dehydrogenase E1 component subunit alpha: pdhA (IWH25_02130); pyruvate dehydrogenase E1 component subunit beta: IWH25_02125; pyruvate dehydrogenase E1 component: aceE (IWH25_00025).
Step 2: 2-(alpha-Hydroxyethyl)thiamine diphosphate + Enzyme N6-(lipoyl)lysine <=> [Dihydrolipoyllysine-residue acetyltransferase] S-acetyldihydrolipoyllysine + Thiamin diphosphate (R03270, EC 1.2.4.1). Catalysed by pyruvate dehydrogenase E1 component subunit alpha: pdhA; pyruvate dehydrogenase E1 component subunit beta: IWH25_02125; pyruvate dehydrogenase E1 component: aceE.
Step 3: [Dihydrolipoyllysine-residue acetyltransferase] S-acetyldihydrolipoyllysine <=> Acetyl-CoA + Enzyme N6-(dihydrolipoyl)lysine. Acetyl-CoA + Enzyme N6-(dihydrolipoyl)lysine <=> CoA + [Dihydrolipoyllysine-residue acetyltransferase] S-acetyldihydrolipoyllysine (R02569, EC 2.3.1.12). Catalysed by pyruvate dehydrogenase E2 component (dihydrolipoyllysine-residue acetyltransferase): aceF (IWH25_00030), IWH25_02120.
  Alternative to steps 1-3: Pyruvate => Acetyl-CoA. Pyruvate + CoA + NAD+ <=> Acetyl-CoA + CO2 + NADH + H+ (R00209, EC 1.2.1.104). Catalysed by pyruvate dehydrogenase E1 component subunit alpha: pdhA; pyruvate dehydrogenase E1 component subunit beta: IWH25_02125; pyruvate dehydrogenase E1 component: aceE; dihydrolipoyl dehydrogenase: lpdA; pyruvate dehydrogenase E2 component (dihydrolipoyllysine-residue acetyltransferase): aceF, IWH25_02120.
Step 4: Enzyme N6-(dihydrolipoyl)lysine <=> Enzyme N6-(lipoyl)lysine. Reaction R07618 (lpdA), as in step 6 of module M00009.

Further reactions:
  Oxaloacetate => Phosphoenolpyruvate. GTP + Oxaloacetate <=> GDP + Phosphoenolpyruvate + CO2 (R00431, EC 4.1.1.32). Catalysed by phosphoenolpyruvate carboxykinase (GTP): IWH25_07730.
  Oxaloacetate => Phosphoenolpyruvate. ITP + Oxaloacetate <=> IDP + Phosphoenolpyruvate + CO2 (R00726, EC 4.1.1.32). Catalysed by phosphoenolpyruvate carboxykinase (GTP): IWH25_07730.
  Pyruvate => Oxaloacetate. ATP + Pyruvate + HCO3- <=> ADP + Orthophosphate + Oxaloacetate (R00344, EC 6.4.1.1). Catalysed by pyruvate carboxylase: IWH25_08465.

Modules complete in this genome:
  Citrate cycle, first carbon oxidation, oxaloacetate => 2-oxoglutarate (M00010)
  Citrate cycle, second carbon oxidation, 2-oxoglutarate => oxaloacetate (M00011)
  Gluconeogenesis, oxaloacetate => fructose-6P (M00003)
  Citrate cycle (TCA cycle, Krebs cycle) (M00009)
  Pyruvate oxidation, pyruvate => acetyl-CoA (M00307)
